Plant polysaccharide degradation in Paenibacillus lactis 154
Subsystem of AGORA2 Paenibacillus lactis 154, a genome-scale metabolic model of Paenibacillus lactis 154, version 2.01. It holds 6 reactions and 25 genes.
Reactions are grouped by the subsystem they have in other AGORA2 strains.

1. arabinotriose arabinosidase, EC 3.2.1.55
   Arabinotriose + 2 Water => 3 L-arabinose  (extracellular)
   Genes: g.27495.CDS.2761 or g.27495.CDS.1205

2. a-galactosidase (stachyose), EC 3.2.1.22
   Water + Stachyose <=> D-Galactose + Raffinose  (cytoplasm)
   Genes: g.27495.CDS.76 or g.27495.CDS.173 or g.27495.CDS.3710 or g.27495.CDS.3524 or g.27495.CDS.4164 or g.27495.CDS.67

3. Raffinose galactohydrolase, EC 3.2.1.22
   Water + Raffinose => D-Galactose + Sucrose  (cytoplasm)
   Genes: g.27495.CDS.67 or g.27495.CDS.4164 or g.27495.CDS.3524 or g.27495.CDS.3710 or g.27495.CDS.173 or g.27495.CDS.76

4. sucrose hydrolyzing enzyme, EC 3.2.1.26
   Water + Sucrose => D-Fructose + D-glucose  (cytoplasm)
   Genes: g.27495.CDS.92 or g.27495.CDS.2623 or g.27495.CDS.2526 or g.27495.CDS.4079 or g.27495.CDS.3922 or g.27495.CDS.590 or g.27495.CDS.1311 or g.27495.CDS.295 or g.27495.CDS.623 or g.27495.CDS.1481 or g.27495.CDS.5491 or g.27495.CDS.1583 or g.27495.CDS.382 or g.27495.CDS.4806

5. raffinose hydrolyzing enzyme, EC 3.2.1.26
   Water + Raffinose => D-Fructose + Melibiose  (cytoplasm)
   Genes: g.27495.CDS.3329 or g.27495.CDS.5046 or g.27495.CDS.5594

6. a-galactosidase (melibiose), EC 3.2.1.22
   Water + Melibiose => D-Galactose + D-glucose  (cytoplasm)
   Genes: g.27495.CDS.3524 or g.27495.CDS.67 or g.27495.CDS.4164 or g.27495.CDS.76 or g.27495.CDS.3710 or g.27495.CDS.173